Thiamine diphosphate biosynthesis in Mucilaginibacter aquatilis

Class: Cofactor biosynthesis. Proteins placed by automatic annotation (unreviewed entries).

Sub-pathway: thiamine diphosphate from thiamine phosphate
Step 1 of 1: thiamine-phosphate kinase (EC 2.7.4.16). Genes: thiL (GO816_05390, A0A6I4I5T5)
  thiamine phosphate + ATP = thiamine diphosphate + ADP [RHEA:15913]
